Type III secretion system in Salidesulfovibrio onnuriiensis IOR2

Genome GCF_008001235.1 (Thermodesulfobacteriota); 5 of 37 orthologous groups present.

- MltE, Lytic murein transglycosylase or regulatory protein (may contain LysM/invasin domain), includes type III secretion system proteins IagB/IpgF/YsaH (COG0741): FGL65_RS01300 (WP_147819134.1, 597 aa), FGL65_RS10510 (WP_250645456.1, 376 aa)
- SctL, Flagellar biosynthesis/Type III secretion system stator protein FliH/YscL/OrgB/HrpE, SctL family (COG1317): FGL65_RS09605 (WP_147820995.1, 309 aa)
- SctN, Flagellar biosynthesis/Type III secretion system ATPase FliI/YscN/InvC/EscN, SctN family (COG1157): FGL65_RS09600 (WP_147820994.1, 443 aa)
- SctQ, Flagellar biosynthesis/Type III secretion system protein FliN/YscQ/SpaO/HrcQ, SctQ family (COG1886): FGL65_RS01255 (WP_147819117.1, 182 aa)
- YopM, Type III secretion system effector YopM, contains leucine-rich repeats (COG4886): FGL65_RS13775 (WP_187170393.1, 247 aa)
Not found in this genome: FlgN (COG3418), LcrH (COG6021), LcrQ (COG6030), SctA (COG6009), SctB (COG6010), SctD (COG6011), SctE (COG5613), SctF (COG6012), SctG (COG3126), SctI (COG6013), SctJ (COG4669), SctK (COG6014), SctO (COG6015), SctP (COG6016), SctR (COG4790), SctS (COG4794), SctT (COG4791), SctU (COG4792), SctV (COG4789), SctW (COG6017), SycN (COG6023), TyeA (COG6024), YlqH (COG2257), YopE (COG6025), YopH (COG5599), YopP (COG6026), YopR (COG6028), YopT (COG6029), YscB (COG6020), YscE (COG6019), YscG (COG6018), YscX (COG6022)
